A KEGG organism pathway
Organism: Rhodoblastus sp. SSC7 (Prokaryotes > Bacteria > Alphaproteobacteria > Rhodoblastus)
Derived from the reference map by orthology, which does not show that the pathway is active here.
Only part of this genome's gene assignments is listed here.

[Reactions]
  2-Oxo-2,3-dihydrofuran-5-acetate => 3-Oxoadipate. 2-Oxo-2,3-dihydrofuran-5-acetate + H2O <=> 3-Oxoadipate (R02991, EC 3.1.1.24). Catalysed by 3-oxoadipate enol-lactonase: pcaD (HZY79_09905).
  Cyclohexane-1-carboxylate => trans-4-Hydroxycyclohexanecarboxylate. Cyclohexane-1-carboxylate + 2 Reduced ferredoxin + Oxygen + 2 H+ <=> trans-4-Hydroxycyclohexanecarboxylate + 2 Oxidized ferredoxin + H2O (R13327, EC 1.14.15.40). Catalysed by ferredoxin, 2Fe-2S: HZY79_11015.
  Parapyruvate => Pyruvate. Parapyruvate <=> 2 Pyruvate (R00008, EC 4.1.3.17). Catalysed by 4-hydroxy-4-methyl-2-oxoglutarate aldolase: HZY79_07315.
  3-Hydroxypimeloyl-CoA => 3-Oxopimeloyl-CoA. 3-Hydroxypimeloyl-CoA + NAD+ <=> 3-Oxopimeloyl-CoA + NADH + H+ (R05305, EC 1.1.1.35). Catalysed by 3-hydroxyacyl-CoA dehydrogenase / enoyl-CoA hydratase / 3-hydroxybutyryl-CoA epimerase: HZY79_02795.
  Crotonoyl-CoA => (S)-3-Hydroxybutanoyl-CoA. (S)-3-Hydroxybutanoyl-CoA <=> Crotonoyl-CoA + H2O (R03026, EC 4.2.1.17). Catalysed by enoyl-CoA hydratase: HZY79_01570; 3-hydroxyacyl-CoA dehydrogenase / enoyl-CoA hydratase / 3-hydroxybutyryl-CoA epimerase: HZY79_02795.
  (S)-3-Hydroxybutanoyl-CoA => Acetoacetyl-CoA. (S)-3-Hydroxybutanoyl-CoA + NADP+ <=> Acetoacetyl-CoA + NADPH + H+ (R01976, EC 1.1.1.157). Catalysed by 3-hydroxybutyryl-CoA dehydrogenase: HZY79_06120.
  Acetoacetyl-CoA => Acetyl-CoA. 2 Acetyl-CoA <=> CoA + Acetoacetyl-CoA (R00238, EC 2.3.1.9). Catalysed by acetyl-CoA C-acetyltransferase: HZY79_02790, HZY79_06115, HZY79_06250.
  Glutaconyl-1-CoA => Crotonoyl-CoA. Glutaconyl-1-CoA <=> Crotonoyl-CoA + CO2 (R03028, EC 1.3.8.6, 7.2.4.5). Catalysed by carboxybiotin decarboxylase: HZY79_05265.
  4-Carboxy-4-hydroxy-2-oxoadipate <=> Oxaloacetate + Pyruvate (R00350, EC 4.1.3.17). Catalysed by 4-hydroxy-4-methyl-2-oxoglutarate aldolase: HZY79_07315.
  (1E)-4-Oxobut-1-ene-1,2,4-tricarboxylate <=> (1E,3E)-4-Hydroxybuta-1,3-diene-1,2,4-tricarboxylate (R07839, EC 5.3.2.8). Catalysed by 4-oxalomesaconate tautomerase: HZY79_11975.

Name of this pathway: Benzoate degradation - Rhodoblastus sp. SSC7
KEGG pathway rhj00362
Class: Metabolism > Xenobiotics biodegradation and metabolism
